MapMan bin: misc > cytochrome P450;misc > misc2;hormone metabolism > brassinosteroid > synthesis-degradation > BRs > metabolic regulation;hormone metabolism
Species: Chlamydomonas reinhardtii
Database: MapMan bin assignment (MapMan 3, JGI v5.5)
Parent bin: misc > cytochrome P450;misc > misc2;hormone metabolism > brassinosteroid > synthesis-degradation > BRs
Child terms with annotated genes: misc > cytochrome P450;misc > misc2;hormone metabolism > brassinosteroid > synthesis-degradation > BRs > metabolic regulation;hormone metabolism > auxin (1)

misc > cytochrome P450;misc > misc2;hormone metabolism > brassinosteroid > synthesis-degradation > BRs > metabolic regulation;hormone metabolism > auxin (1):
CHLRE_07g340850v5
